# AA1G00037 targets

Organism: Aethionema arabicum
Source: PlantRegMap
Method: promoter scan with the factor's binding motif, no further support

Genes with the motif in their promoter (226):
AA102G00027, AA102G00108, AA102G00205, AA102G00217, AA102G00222, AA104G00016, AA109G00018, AA10G00031, AA10G00037, AA10G00045, AA10G00355, AA10G00457, AA111G00011, AA1139G00001, AA114G00010, AA118G00057, AA118G00068, AA119G00005, AA11G00111, AA123G00054, AA124G00012, AA124G00021, AA12G00070, AA12G00071, AA12G00136,
AA131G00023, AA132G00006, AA134G00046, AA135G00001, AA13G00001, AA13G00125, AA13G00141, AA15G00018, AA15G00134, AA1614G00001, AA167G00005, AA169G00003, AA16G00006, AA16G00007, AA16G00011, AA16G00053, AA16G00075, AA17G00008, AA18G00073, AA18G00199, AA190G00003, AA193G00007, AA19G00055, AA19G00115, AA19G00350,
AA19G00412, AA19G00459, AA1G00075, AA205G00007, AA20G00030, AA2143G00001, AA21G00221, AA21G00461, AA21G00466, AA21G00561, AA22G00052, AA239G00005, AA23G00105, AA245G00002, AA25G00130, AA264G00003, AA26G00007, AA26G00045, AA26G00054, AA26G00121, AA26G00149, AA26G00200, AA26G00643, AA26G00792, AA27G00182,
AA27G00195, AA29G00234, AA2G00197, AA30G00045, AA30G00046, AA31G00123, AA31G00184, AA31G00276, AA31G00306, AA31G00700, AA31G00886, AA32G00112, AA32G00177, AA32G00314, AA32G00558, AA32G00753, AA32G01017, AA32G01026, AA32G01062, AA32G01235, AA33G00127, AA34G00004, AA34G00008, AA34G00017, AA37G00013,
AA37G00014, AA37G00015, AA37G00023, AA386G00002, AA39G00323, AA39G00403, AA39G00474, AA39G00516, AA39G00565, AA39G00644, AA39G00776, AA39G00783, AA3G00056, AA3G00081, AA3G00248, AA3G00264, AA40G00024, AA40G00144, AA40G00194, AA40G00343, AA40G00344, AA40G00357, AA40G00426, AA40G00501, AA40G00504,
AA40G00619, AA40G00656, AA42G00006, AA43G00123, AA44G00008, AA44G00072, AA44G00405, AA44G00409, AA44G00498, AA44G00584, AA46G00033, AA4G00036, AA4G00056, AA4G00132, AA4G00219, AA51G00001, AA51G00026, AA52G00007, AA52G00056, AA53G00041, AA53G00054, AA53G00287, AA53G00288, AA53G00364, AA53G00465,
AA53G00531, AA53G00542, AA53G00546, AA53G00724, AA53G00862, AA53G00863, AA53G01154, AA54G00045, AA54G00076, AA54G00089, AA54G00151, AA54G00172, AA54G00298, AA554G00002, AA55G00017, AA57G00178, AA57G00218, AA57G00363, AA58G00018, AA5G00019, AA5G00092, AA60G00123, AA61G00069, AA61G00356, AA61G00408,
AA61G00436, AA61G00442, AA61G00592, AA62G00005, AA62G00006, AA64G00018, AA65G00047, AA65G00104, AA65G00153, AA65G00197, AA69G00011, AA69G00027, AA69G00052, AA6G00075, AA6G00268, AA6G00273, AA6G00281, AA751G00001, AA78G00002, AA78G00005, AA79G00010, AA79G00029, AA7G00037, AA7G00044, AA7G00072,
AA813G00001, AA84G00016, AA87G00142, AA87G00241, AA87G00332, AA87G00400, AA883G00001, AA8G00287, AA8G00296, AA8G00304, AA8G00366, AA90G00008, AA93G00012, AA93G00083, AA93G00090, AA93G00104, AA95G00005, AA96G00047, AA96G00102, AA96G00131, AA96G00132, AA96G00171, AA98G00021, AA9G00061, AA9G00099,
AA9G00145
